ethylene biosynthesis I (plants)

Organism: Dioscorea rotundata
Source: DrotundataCyc enzyme list, placed on PMN pathways by enzyme name (computationally predicted pathway/genome database)

Reactions in order:
1. ATP + L-methionine + H2O => S-adenosyl-L-methionine + phosphate + diphosphate (EC 2.5.1.6; S-ADENMETSYN-RXN)
   enzyme: methionine adenosyltransferase, encoded by DRNTG_09504, DRNTG_10518, DRNTG_24021, DRNTG_08303, DRNTG_08304
2. S-adenosyl-L-methionine => H+ + S-methyl-5'-thioadenosine + 1-aminocyclopropane-1-carboxylate (EC 4.4.1.14; 4.4.1.14-RXN)
   enzyme: 1-aminocyclopropane-1-carboxylate synthase, encoded by DRNTG_31793, DRNTG_33826, DRNTG_06493, DRNTG_06611, DRNTG_05466, DRNTG_05467, DRNTG_28698, DRNTG_30681
3. H+ + L-ascorbate + 1-aminocyclopropane-1-carboxylate + dioxygen => 2 H2O + ethene + dehydroascorbate + hydrogen cyanide + CO2 (EC 1.14.17.4; ETHYL-RXN)
   enzyme: 1-aminocyclopropane-1-carboxylate oxidase, encoded by DRNTG_31877, DRNTG_32537, DRNTG_33935, DRNTG_10952, DRNTG_11179, DRNTG_19440, DRNTG_25889, DRNTG_25890, DRNTG_21339, DRNTG_05671, DRNTG_06087, DRNTG_30181

Genes (25): DRNTG_09504, DRNTG_10518, DRNTG_24021, DRNTG_08303, DRNTG_08304, DRNTG_31793, DRNTG_33826, DRNTG_06493, DRNTG_06611, DRNTG_05466, DRNTG_05467, DRNTG_28698, DRNTG_30681, DRNTG_31877, DRNTG_32537, DRNTG_33935, DRNTG_10952, DRNTG_11179, DRNTG_19440, DRNTG_25889, DRNTG_25890, DRNTG_21339, DRNTG_05671, DRNTG_06087, DRNTG_30181

Identifier: ETHYL-PWY
Synonyms: ethene biosynthesis from methionine
Pathway class: Ethene Biosynthesis
Evidence in the reference record: experimental
References: PMID 19947911

Summary (from the reference record of this pathway):
General Information: Bacteria, fungi, and plants produce ethylene. In plants, ethylene is an important hormone that regulates plant growth and development. It is well-known as a fruit-ripening hormone and is biologically active in trace amounts. Ethylene also plays a general role as a growth inhibitor in promoting leaf and flower senescence and abscission. In plants, methionine is the only known precursor of ethylene biosynthesis. Ethylene is synthesized from methionine through intermediates S-adenosyl-methionine (SAM) and aminocyclopropane-carboxylate (ACC). Ethylene synthesis can be induced by environmental stress and other plant growth hormones such as auxin. Its production and action can be inhibited by specific ethylene inhibitors such as silver and high concentration of CO2.
